Fatty Acid Degradation in Gordonia bronchialis DSM 43247
Subsystem of EMBL GEMs Gordonia bronchialis DSM 43247, a genome-scale metabolic model of Gordonia bronchialis DSM 43247. It holds 3 reactions and 8 genes.
The model file names no subsystems; reactions are grouped by the subsystem or pathway that their identifiers have in BiGG, VMH, KEGG or MetaCyc, so a group may be only a fragment of its pathway.

1. Acyl-CoA dehydrogenase (butanoyl-CoA), EC 1.3.99.2
   Crotonoyl-CoA + H+ + Nicotinamide adenine dinucleotide - reduced => Butanoyl-CoA + Nicotinamide adenine dinucleotide  (cytosol)
   Genes: WP_012832918.1 or WP_012833111.1 or WP_012833213.1 or WP_012833423.1 or WP_041920624.1

2. Acyl-CoA dehydrogenase (hexanoyl-CoA), EC 1.3.1.44
   H+ + Trans-Hex-2-enoyl-CoA + Nicotinamide adenine dinucleotide - reduced => Hexanoyl-CoA (n-C6:0CoA) + Nicotinamide adenine dinucleotide  (cytosol)
   Genes: WP_012832918.1 or WP_012833111.1 or WP_012833423.1

3. Fatty acid  CoA ligase  tetradecanoate
   ATP + Coenzyme A + Tetradecanoate (n-C14:0) => AMP + Diphosphate + Tetradecanoyl-CoA (n-C14:0CoA)  (cytosol)
   Genes: WP_012832882.1 or WP_012833216.1 or WP_012834318.1

Genes: WP_012832918.1, WP_012833111.1, WP_012833213.1, WP_012833423.1, WP_041920624.1, WP_012832882.1, WP_012833216.1, WP_012834318.1